Organism: Oceaniovalibus guishaninsula JLT2003. Proteins placed by automatic annotation (unreviewed entries).

Member: trehalose-phosphatase (EC 3.1.3.12). Genes: OCGS_0360 (K2I8A3)
  alpha,alpha-trehalose 6-phosphate + H2O = alpha,alpha-trehalose + phosphate [RHEA:23420]
Other members. Genes: OCGS_1049 (K2GQ73)

Pathway: trehalose biosynthesis (glycan biosynthesis) in Oceaniovalibus guishaninsula JLT2003.
